Pathway: Pentose and glucuronate interconversions - Photorhabdus laumondii subsp. laumondii TTO1
KEGG pathway plu00040
Organism: Photorhabdus laumondii subsp. laumondii TTO1 (Prokaryotes > Bacteria > Enterobacteria > Photorhabdus)
Genes are placed on KEGG's reference pathway by orthology. The organism may not use every step.
Class: Metabolism > Carbohydrate metabolism

[Glucuronate degradation, glucuronate => pyruvate + glyceraldehyde-3P (module M00061, complete in this genome)]
1. D-Glucuronate <=> D-Fructuronate (R01482, EC 5.3.1.12). Catalysed by glucuronate isomerase: uxaC (plu0176).
2. D-Fructuronate <=> D-Mannonate. D-Mannonate + NAD+ <=> D-Fructuronate + NADH + H+ (R02454, EC 1.1.1.57). Catalysed by fructuronate reductase: uxuB (plu0175).
3. D-Mannonate <=> 2-Dehydro-3-deoxy-D-gluconate. D-Mannonate <=> 2-Dehydro-3-deoxy-D-gluconate + H2O (R05606, EC 4.2.1.8). Catalysed by mannonate dehydratase: uxuA (plu0170).
4. 2-Dehydro-3-deoxy-D-gluconate <=> 2-Dehydro-3-deoxy-6-phospho-D-gluconate. ATP + 2-Dehydro-3-deoxy-D-gluconate <=> ADP + 2-Dehydro-3-deoxy-6-phospho-D-gluconate (R01541, EC 2.7.1.45). Catalysed by 2-dehydro-3-deoxygluconokinase: kdgK (plu0177).
5. 2-Dehydro-3-deoxy-6-phospho-D-gluconate <=> Pyruvate + D-Glyceraldehyde 3-phosphate. 2-Dehydro-3-deoxy-6-phospho-D-gluconate <=> D-Glyceraldehyde 3-phosphate + Pyruvate (R05605, EC 4.1.2.14). Catalysed by 2-dehydro-3-deoxyphosphogluconate aldolase / (4S)-4-hydroxy-2-oxoglutarate aldolase: eda (plu0178).

[Further reactions]
UDP-glucose <=> UDP-glucuronate. UDP-glucose + H2O + 2 NAD+ <=> UDP-glucuronate + 2 NADH + 2 H+ (R00286, EC 1.1.1.22). Catalysed by UDPglucose 6-dehydrogenase: unnamed protein product (plu2500).
Xylitol <=> D-Xylulose. Xylitol + NAD+ <=> D-Xylulose + NADH + H+ (R01896, EC 1.1.1.14, 1.1.1.9). Catalysed by L-iditol 2-dehydrogenase: unnamed protein product (plu0474); D-xylulose reductase: unnamed protein product (plu1960).
D-Xylulose <=> D-Xylulose 5-phosphate. ATP + D-Xylulose <=> ADP + D-Xylulose 5-phosphate (R01639, EC 2.7.1.17). Catalysed by xylulokinase: xylB (plu1959).
D-Glucose 1-phosphate => UDP-glucose. UTP + D-Glucose 1-phosphate <=> Diphosphate + UDP-glucose (R00289, EC 2.7.7.9). Catalysed by UTP--glucose-1-phosphate uridylyltransferase: galU (plu2501).
D-Galacturonate <=> D-Tagaturonate (R01983, EC 5.3.1.12). Catalysed by glucuronate isomerase: uxaC.
2,5-Dioxopentanoate => 2-Oxoglutarate. 2,5-Dioxopentanoate + NADP+ + H2O <=> 2-Oxoglutarate + NADPH + H+ (R00264, EC 1.2.1.26). Catalysed by 2,5-dioxopentanoate dehydrogenase: unnamed protein product (plu2246).
D-Xylose <=> D-Xylulose (R01432, EC 5.3.1.5). Catalysed by xylose isomerase: xylA (plu2275).
D-Ribulose 5-phosphate <=> D-Xylulose 5-phosphate (R01529, EC 5.1.3.1). Catalysed by ribulose-phosphate 3-epimerase: rpe (plu0086).
D-Ribulose <=> D-Ribulose 5-phosphate. ATP + D-Ribulose <=> ADP + D-Ribulose 5-phosphate (R01526, EC 2.7.1.47). Catalysed by D-ribulokinase: unnamed protein product (plu3741).

[Modules complete in this genome]
Glucuronate degradation, glucuronate => pyruvate + glyceraldehyde-3P (M00061)
